Organism: Helicobacter cetorum MIT 99-5656. Proteins placed by automatic annotation (unreviewed entries).

Member: demethylmenaquinone methyltransferase (EC 2.1.1.163). Genes: ubiE (HCD_04355, I0ESG6)
  a 2-demethylmenaquinol + S-adenosyl-L-methionine = a menaquinol + S-adenosyl-L-homocysteine + H(+) [RHEA:42640]

Pathway: ubiquinone biosynthesis (cofactor biosynthesis) in Helicobacter cetorum MIT 99-5656.
